Glutathione metabolism in Brettanomyces bruxellensis

Class: Sulfur metabolism. Proteins placed by automatic annotation (unreviewed entries).

Member: glutathione gamma-glutamate hydrolase (EC 3.4.19.13); gamma-glutamyltransferase (EC 2.3.2.2). Genes: ECM38 (DEBR0S1_22320G, A0A7D9CVV3)
  glutathione + H2O = L-cysteinylglycine + L-glutamate [RHEA:28807]
  an N-terminal (5-L-glutamyl)-[peptide] + an alpha-amino acid = 5-L-glutamyl amino acid + an N-terminal L-alpha-aminoacyl-[peptide] [RHEA:23904]
  an S-substituted glutathione + H2O = an S-substituted L-cysteinylglycine + L-glutamate [RHEA:59468]
